MapMan bin: Cell cycle organisation > cytokinesis > phragmoplast disassembly > NACK-PQR signalling pathway
Species: Salvia bowleyana
Database: MapMan bin assignment (PLAZA 5.0)
Identifier: 13.4.4.1
Parent bin: Cell cycle organisation > cytokinesis > phragmoplast disassembly
Child terms with annotated genes: Cell cycle organisation > cytokinesis > phragmoplast disassembly > NACK-PQR signalling pathway > microtubule-destabilizing kinesin (NACK) (1); Cell cycle organisation > cytokinesis > phragmoplast disassembly > NACK-PQR signalling pathway > MAPKK-kinase (NPK/ANP) (1); Cell cycle organisation > cytokinesis > phragmoplast disassembly > NACK-PQR signalling pathway > MAPK-kinase (NQK/ANQ) (3); Cell cycle organisation > cytokinesis > phragmoplast disassembly > NACK-PQR signalling pathway > MAP-kinase (NRK/MPK) (6)

Cell cycle organisation > cytokinesis > phragmoplast disassembly > NACK-PQR signalling pathway > microtubule-destabilizing kinesin (NACK) (1):
- SalBow5G3088

Cell cycle organisation > cytokinesis > phragmoplast disassembly > NACK-PQR signalling pathway > MAPKK-kinase (NPK/ANP) (1):
- SalBow2G2824

Cell cycle organisation > cytokinesis > phragmoplast disassembly > NACK-PQR signalling pathway > MAPK-kinase (NQK/ANQ) (3):
- SalBow4G2337
- SalBow1G4846
- SalBow6G2770

Cell cycle organisation > cytokinesis > phragmoplast disassembly > NACK-PQR signalling pathway > MAP-kinase (NRK/MPK) (6):
SalBow3G1324, SalBow3G4117, SalBow5G1693, SalBow6G3733, SalBow6G7010, SalBow8G4377
